One subsystem of Gut microbiome atlas model msp_0524, a genome-scale metabolic model of Mordavella sp. Marseille-P3756 (metagenomic species pangenome msp_0524): 3 reactions.
The model file names no subsystems; reactions are grouped by the subsystem or pathway that their identifiers have in BiGG, VMH, KEGG or MetaCyc, so a group may be only a fragment of its pathway.

1. S-Adenosyl-L-methionine:zymosterol C-methyltransferase, EC 2.1.1.41
   S-Adenosyl-L-methionine + Zymosterol => S-Adenosyl-homocysteine + H+ + Fecosterol  (cytosol)

2. S-adenosyl-L-methionine:24-methylenelophenol C-methyltransferase, EC 2.1.1.143
   S-Adenosyl-L-methionine + 24-Methylene lophenol => S-Adenosyl-homocysteine + H+ + 24-Ethylidene lophenol  (cytosol)

3. rxn07312, EC 2.1.1.41
   S-Adenosyl-L-methionine + Cycloartenol => S-Adenosyl-homocysteine + H+ + 24-Methylenecycloartanol  (cytosol)

Subsystem: Steroid biosynthesis